Organism: Nitratireductor mangrovi. Proteins placed by automatic annotation (unreviewed entries).

Sub-pathway: isopentenyl diphosphate from 1-deoxy-D-xylulose 5-phosphate
Step 3 of 6: 4-(cytidine 5'-diphospho)-2-C-methyl-D-erythritol kinase (EC 2.7.1.148). Genes: ispE (FQ775_08740, A0A5B8KYA7)
  4-CDP-2-C-methyl-D-erythritol + ATP = 4-CDP-2-C-methyl-D-erythritol 2-phosphate + ADP + H(+) [RHEA:18437]
Step 4 of 6: 2-C-methyl-D-erythritol 2,4-cyclodiphosphate synthase (EC 4.6.1.12); 2-C-methyl-D-erythritol 4-phosphate cytidylyltransferase (EC 2.7.7.60). Genes: ispDF (FQ775_19810, A0A5B8L3T5)
  4-CDP-2-C-methyl-D-erythritol 2-phosphate = 2-C-methyl-D-erythritol 2,4-cyclic diphosphate + CMP [RHEA:23864]
  2-C-methyl-D-erythritol 4-phosphate + CTP + H(+) = 4-CDP-2-C-methyl-D-erythritol + diphosphate [RHEA:13429]
Step 5 of 6: (E)-4-hydroxy-3-methylbut-2-enyl-diphosphate synthase (flavodoxin) (EC 1.17.7.3). Genes: ispG (FQ775_06495, A0A5B8KWG1)
  (2E)-4-hydroxy-3-methylbut-2-enyl diphosphate + oxidized [flavodoxin] + H2O + 2 H(+) = 2-C-methyl-D-erythritol 2,4-cyclic diphosphate + reduced [flavodoxin] [RHEA:43604]
Step 6 of 6: 4-hydroxy-3-methylbut-2-enyl diphosphate reductase (EC 1.17.7.4). Genes: ispH (FQ775_09025, A0A5B8KY79)
  isopentenyl diphosphate + 2 oxidized [2Fe-2S]-[ferredoxin] + H2O = (2E)-4-hydroxy-3-methylbut-2-enyl diphosphate + 2 reduced [2Fe-2S]-[ferredoxin] + 2 H(+) [RHEA:24488]
  dimethylallyl diphosphate + 2 oxidized [2Fe-2S]-[ferredoxin] + H2O = (2E)-4-hydroxy-3-methylbut-2-enyl diphosphate + 2 reduced [2Fe-2S]-[ferredoxin] + 2 H(+) [RHEA:24825]

Pathway: isopentenyl diphosphate biosynthesis via DXP pathway (isoprenoid biosynthesis) in Nitratireductor mangrovi.
